Clusters of the STRING functional association network
Organism: Eucalyptus grandis
Each line gives the genes, then the name.

EUGRSUZ_J01753, EUGRSUZ_I00194, EUGRSUZ_H04086, EUGRSUZ_H03953, EUGRSUZ_G01375, EUGRSUZ_F02506, EUGRSUZ_F02765, EUGRSUZ_F04134, EUGRSUZ_D01602, EUGRSUZ_A00348 -> Dihydrolipoyl dehydrogenase complex, and Dihydrolipoamide S-acyltransferase activity
EUGRSUZ_J01753, EUGRSUZ_I00194, EUGRSUZ_H04086, EUGRSUZ_H03953, EUGRSUZ_F02765 -> Mitochondrial tricarboxylic acid cycle enzyme complex, and Lipoic acid binding
EUGRSUZ_K02090, EUGRSUZ_K02566, EUGRSUZ_H04160, EUGRSUZ_G03300, EUGRSUZ_G03285, EUGRSUZ_F02675, EUGRSUZ_F03746, EUGRSUZ_F03697, EUGRSUZ_D00609, A0A059D3A3, Rps4 -> Mostly uncharacterized, incl. U11-48K-like CHHC zinc finger, and Ribosomal protein S10, conserved site
EUGRSUZ_J01028, EUGRSUZ_H03385, EUGRSUZ_F03161, EUGRSUZ_E01069, EUGRSUZ_E01909, EUGRSUZ_B03379 -> Pyruvate dehydrogenase activity, and e3 binding domain
EUGRSUZ_K02090, EUGRSUZ_K02566, EUGRSUZ_H04160, EUGRSUZ_F03746, EUGRSUZ_F03697, A0A059D3A3 -> Mixed, incl. U11-48K-like CHHC zinc finger, and Ribosomal protein S10, conserved site
EUGRSUZ_K01637, EUGRSUZ_J02207, EUGRSUZ_J02208, EUGRSUZ_J02209, EUGRSUZ_J02940, EUGRSUZ_I02163, EUGRSUZ_H03642, EUGRSUZ_C00609, EUGRSUZ_C01003, EUGRSUZ_B01186, EUGRSUZ_A01915, EUGRSUZ_A02536 -> Mixed, incl. Formate catabolic process, and Malic enzyme, NAD binding domain
EUGRSUZ_I02163, EUGRSUZ_H03642, EUGRSUZ_C01003, EUGRSUZ_B01186, EUGRSUZ_A01915 -> Pyruvate, phosphate dikinase, and Alanine catabolic process
EUGRSUZ_L01927, EUGRSUZ_L00052, EUGRSUZ_K01105, EUGRSUZ_K02720, EUGRSUZ_J02223, EUGRSUZ_J02488, EUGRSUZ_I01510, EUGRSUZ_I02232, EUGRSUZ_I02510, EUGRSUZ_H01869, EUGRSUZ_H02071, EUGRSUZ_H01691, EUGRSUZ_H02826, EUGRSUZ_H02913, EUGRSUZ_H02825, EUGRSUZ_G01131, EUGRSUZ_F00105, EUGRSUZ_F02797, EUGRSUZ_F02901, EUGRSUZ_F03933, A0A059CSC5, EUGRSUZ_C02482, A0A059CT37, EUGRSUZ_C03729, EUGRSUZ_B00109, EUGRSUZ_B00108, EUGRSUZ_B00110, A0A059D3J7, A0A059D4M1, EUGRSUZ_A00052, EUGRSUZ_A00249, EUGRSUZ_A00014, EUGRSUZ_A00248, EUGRSUZ_A00246, EUGRSUZ_A01129, EUGRSUZ_A01135, A0A059DEW0 -> Branched-chain amino acid biosynthetic process, and Isocitrate metabolic process
EUGRSUZ_L00052, EUGRSUZ_K01105, EUGRSUZ_K02720, EUGRSUZ_I02510, EUGRSUZ_H01869, EUGRSUZ_H02826, EUGRSUZ_H02913, EUGRSUZ_H02825, EUGRSUZ_G01131, EUGRSUZ_F00105, EUGRSUZ_F02797, EUGRSUZ_F03933, A0A059CSC5, EUGRSUZ_C02482, A0A059CT37, EUGRSUZ_C03729, EUGRSUZ_B00109, EUGRSUZ_B00108, EUGRSUZ_B00110, A0A059D3J7, A0A059D4M1, EUGRSUZ_A00052, EUGRSUZ_A00249, EUGRSUZ_A00014, EUGRSUZ_A00248, A0A059DEW0 -> Branched-chain amino acid biosynthetic process
EUGRSUZ_L00052, EUGRSUZ_K01105, EUGRSUZ_K02720, EUGRSUZ_I02510, EUGRSUZ_H01869, EUGRSUZ_H02826, EUGRSUZ_G01131, EUGRSUZ_F00105, A0A059CT37, EUGRSUZ_B00109, EUGRSUZ_B00108, EUGRSUZ_B00110, EUGRSUZ_A00249, EUGRSUZ_A00014, EUGRSUZ_A00248, A0A059DEW0 -> Valine, leucine and isoleucine biosynthesis
EUGRSUZ_L00052, EUGRSUZ_K02720, EUGRSUZ_H01869, EUGRSUZ_B00108, EUGRSUZ_B00110, A0A059DEW0 -> Acetolactate synthase activity
EUGRSUZ_I02510, EUGRSUZ_G01131, EUGRSUZ_F00105, EUGRSUZ_A00249, EUGRSUZ_A00014, EUGRSUZ_A00248 -> Branched-chain aminotransferase, and 2-isopropylmalate synthase activity
EUGRSUZ_H02825, EUGRSUZ_F02797, A0A059CSC5, EUGRSUZ_C03729, A0A059D3J7, A0A059D4M1 -> Mixed, incl. Dehydratase family, and Fatty acid alpha-oxidation
EUGRSUZ_J02223, EUGRSUZ_J02488, EUGRSUZ_I01510, EUGRSUZ_I02232, EUGRSUZ_F02901, EUGRSUZ_A01129, EUGRSUZ_A01135 -> Isocitrate metabolic process, and Aconitase A, swivel domain
EUGRSUZ_H00431, EUGRSUZ_A01126, EUGRSUZ_A01127, EUGRSUZ_A02165, EUGRSUZ_A02349 -> Aconitase/3-isopropylmalate dehydratase, swivel, and ICL/PEPM domain
EUGRSUZ_J01371, EUGRSUZ_J01502, EUGRSUZ_I02537, EUGRSUZ_H00678, EUGRSUZ_H01417, A0A059AXV8, A0A059AYS5, EUGRSUZ_H01451, EUGRSUZ_H03458, EUGRSUZ_F00484, EUGRSUZ_F03750, EUGRSUZ_E02609, EUGRSUZ_E03992, EUGRSUZ_D02269, EUGRSUZ_C02177, EUGRSUZ_C03525, EUGRSUZ_B01425, EUGRSUZ_B02769, EUGRSUZ_B02770, EUGRSUZ_B03707 -> CoA carboxylase activity, and Biotin transport and metabolism
EUGRSUZ_J01371, EUGRSUZ_I02537, A0A059AXV8, A0A059AYS5, EUGRSUZ_H01451, EUGRSUZ_F00484, EUGRSUZ_F03750, EUGRSUZ_E02609, EUGRSUZ_E03992, EUGRSUZ_D02269, EUGRSUZ_C02177, EUGRSUZ_B01425, EUGRSUZ_B02769, EUGRSUZ_B02770 -> CoA carboxylase activity
EUGRSUZ_J01371, EUGRSUZ_F00484, EUGRSUZ_C02177, EUGRSUZ_B01425, EUGRSUZ_B02769, EUGRSUZ_B02770 -> acetyl-CoA carboxylase activity
A0A059AXV8, A0A059AYS5, EUGRSUZ_H01451, EUGRSUZ_F03750, EUGRSUZ_E02609 -> methylcrotonoyl-CoA carboxylase activity, and Biotin transport and metabolism
